Heme O biosynthesis in Adhaeribacter rhizoryzae

Class: Porphyrin-containing compound metabolism. Proteins placed by automatic annotation (unreviewed entries).

Sub-pathway: heme O from protoheme
Step 1 of 1: heme o synthase (EC 2.5.1.141). Genes: cyoE (F0145_03100, A0A5M6DTI9)
  heme b + (2E,6E)-farnesyl diphosphate + H2O = Fe(II)-heme o + diphosphate [RHEA:28070]
